Pathway: Butanoate metabolism - Aphis gossypii (cotton aphid)
KEGG pathway ags00650
Organism: Aphis gossypii (cotton aphid) (Eukaryotes > Animals > Insects > other Insecta)
Projected from a reference pathway through KEGG orthologs, so not all of it need apply to this organism.
Class: Metabolism > Carbohydrate metabolism

[GABA (gamma-Aminobutyrate) shunt (module M00027, complete in this genome)]
(1) L-Glutamate => 4-Aminobutanoate. L-Glutamate <=> 4-Aminobutanoate + CO2 (R00261, EC 4.1.1.15). Catalysed by glutamate decarboxylase: Gad1 (114126474).
(2) 4-Aminobutanoate <=> Succinate semialdehyde. 4-Aminobutanoate + 2-Oxoglutarate <=> Succinate semialdehyde + L-Glutamate (R01648, EC 2.6.1.19). Catalysed by 4-aminobutyrate aminotransferase / (S)-3-amino-2-methylpropionate transaminase: Gabat (114132913).
(3) Succinate semialdehyde => Succinate. Succinate semialdehyde + NAD+ + H2O <=> Succinate + NADH + H+ (R00713, EC 1.2.1.24). Catalysed by succinate-semialdehyde dehydrogenase: Ssadh (114118948).

[Ketone body biosynthesis, acetyl-CoA => acetoacetate/3-hydroxybutyrate/acetone (module M00088, partly present)]
(1) Acetyl-CoA <=> Acetoacetyl-CoA. 2 Acetyl-CoA <=> CoA + Acetoacetyl-CoA (R00238, EC 2.3.1.9). Catalysed by acetyl-CoA C-acetyltransferase: Acat1 (114119129), Acat2 (114125153).
(2) Acetoacetyl-CoA + Acetyl-CoA => (S)-3-Hydroxy-3-methylglutaryl-CoA. (S)-3-Hydroxy-3-methylglutaryl-CoA + CoA <=> Acetyl-CoA + H2O + Acetoacetyl-CoA (R01978, EC 2.3.3.10). Catalysed by hydroxymethylglutaryl-CoA synthase: 114123735, 114128935, 114132152.
(3) (S)-3-Hydroxy-3-methylglutaryl-CoA => Acetoacetate + Acetyl-CoA. (S)-3-Hydroxy-3-methylglutaryl-CoA <=> Acetyl-CoA + Acetoacetate (R01360, EC 4.1.3.4). Catalysed by hydroxymethylglutaryl-CoA lyase: 114126224.
(4) Acetoacetate <=> (R)-3-Hydroxybutanoate. (R)-3-Hydroxybutanoate + NAD+ <=> Acetoacetate + NADH + H+ (R01361, EC 1.1.1.30). Catalysed by 3-hydroxybutyrate dehydrogenase: 114131846.
(5) From the product of step 3: Acetoacetate => Acetone. Reaction R01366. No gene is listed for this step.

[Further reactions]
  Acetoacetate <=> Acetoacetyl-CoA. Succinyl-CoA + Acetoacetate <=> Succinate + Acetoacetyl-CoA (R00410, EC 2.8.3.5). Catalysed by 3-oxoacid CoA-transferase: SCOT (114123454).
  Butanoyl-CoA => Crotonoyl-CoA. Butanoyl-CoA + FAD <=> FADH2 + Crotonoyl-CoA (R01175, EC 1.3.8.1). Catalysed by butyryl-CoA dehydrogenase: 114119294, Arc42 (114126217).
  Crotonoyl-CoA <=> (S)-3-Hydroxybutanoyl-CoA. (S)-3-Hydroxybutanoyl-CoA <=> Crotonoyl-CoA + H2O (R03026, EC 4.2.1.17). Catalysed by enoyl-CoA hydratase: Echs1 (114119477); enoyl-CoA hydratase / long-chain 3-hydroxyacyl-CoA dehydrogenase: Mtpalpha (114130103).
  (S)-3-Hydroxybutanoyl-CoA <=> Acetoacetyl-CoA. (S)-3-Hydroxybutanoyl-CoA + NAD+ <=> Acetoacetyl-CoA + NADH + H+ (R01975, EC 1.1.1.35). Catalysed by 3-hydroxyacyl-CoA dehydrogenase: 114130161.
  2-Oxoglutarate => 2-Hydroxyglutarate. 2-Hydroxyglutarate + FAD <=> 2-Oxoglutarate + FADH2 (R03534, EC 1.1.99.2). Catalysed by 2-hydroxyglutarate dehydrogenase: L2HGDH (114122022).

[Modules complete in this genome]
  GABA (gamma-Aminobutyrate) shunt (M00027)
